PpGpp biosynthesis in Corynebacterium haematomassiliense

Class: Purine metabolism. Proteins placed by automatic annotation (unreviewed entries).

Sub-pathway: ppGpp from GTP
Step 1 of 2: GTP diphosphokinase (EC 2.7.6.5). Genes: H0193_03215 (A0A7W2EA97)
  GTP + ATP = guanosine 3'-diphosphate 5'-triphosphate + AMP [RHEA:22088]
